Organism: Kushneria avicenniae. Proteins placed by automatic annotation (unreviewed entries).

Sub-pathway: IMP from 5-formamido-1-(5-phospho-D-ribosyl)imidazole-4-carboxamide
Step 1 of 1: IMP cyclohydrolase (EC 3.5.4.10); phosphoribosylaminoimidazolecarboxamide formyltransferase (EC 2.1.2.3). Genes: purH (SAMN05421848_0374, A0A1I1G109)
  IMP + H2O = 5-formamido-1-(5-phospho-D-ribosyl)imidazole-4-carboxamide [RHEA:18445]
  (6R)-10-formyltetrahydrofolate + 5-amino-1-(5-phospho-beta-D-ribosyl)imidazole-4-carboxamide = 5-formamido-1-(5-phospho-D-ribosyl)imidazole-4-carboxamide + (6S)-5,6,7,8-tetrahydrofolate [RHEA:22192]

Sub-pathway: N(1)-(5-phospho-D-ribosyl)glycinamide from 5-phospho-alpha-D-ribose 1-diphosphate
Step 1 of 2: amidophosphoribosyltransferase (EC 2.4.2.14). Genes: purF (SAMN05421848_0463, A0A1I1G8H5)
  5-phospho-beta-D-ribosylamine + L-glutamate + diphosphate = 5-phospho-alpha-D-ribose 1-diphosphate + L-glutamine + H2O [RHEA:14905]
Step 2 of 2: phosphoribosylamine--glycine ligase (EC 6.3.4.13). Genes: purD (SAMN05421848_1946, A0A1I1KGL4)
  5-phospho-beta-D-ribosylamine + glycine + ATP = N(1)-(5-phospho-beta-D-ribosyl)glycinamide + ADP + phosphate + H(+) [RHEA:17453]

Sub-pathway: N(2)-formyl-N(1)-(5-phospho-D-ribosyl)glycinamide from N(1)-(5-phospho-D-ribosyl)glycinamide (10-formyl THF route)
Step 1 of 1: phosphoribosylglycinamide formyltransferase 1 (EC 2.1.2.2). Genes: purN (SAMN05421848_2774, A0A1I1M4A5)
  N(1)-(5-phospho-beta-D-ribosyl)glycinamide + (6R)-10-formyltetrahydrofolate = N(2)-formyl-N(1)-(5-phospho-beta-D-ribosyl)glycinamide + (6S)-5,6,7,8-tetrahydrofolate + H(+) [RHEA:15053]

Sub-pathway: 5-amino-1-(5-phospho-D-ribosyl)imidazole from N(2)-formyl-N(1)-(5-phospho-D-ribosyl)glycinamide
Step 1 of 2: phosphoribosylformylglycinamidine synthase (EC 6.3.5.3). Genes: purL (SAMN05421848_2038, A0A1I1KUZ6)
  N(2)-formyl-N(1)-(5-phospho-beta-D-ribosyl)glycinamide + L-glutamine + ATP + H2O = 2-formamido-N(1)-(5-O-phospho-beta-D-ribosyl)acetamidine + L-glutamate + ADP + phosphate + H(+) [RHEA:17129]
Step 2 of 2: phosphoribosylformylglycinamidine cyclo-ligase (EC 6.3.3.1). Genes: purM (SAMN05421848_2773, A0A1I1M4R8)
  2-formamido-N(1)-(5-O-phospho-beta-D-ribosyl)acetamidine + ATP = 5-amino-1-(5-phospho-beta-D-ribosyl)imidazole + ADP + phosphate + H(+) [RHEA:23032]

Sub-pathway: 5-amino-1-(5-phospho-D-ribosyl)imidazole-4-carboxylate from 5-amino-1-(5-phospho-D-ribosyl)imidazole (N5-CAIR route)
Step 1 of 2: 5-(carboxyamino)imidazole ribonucleotide synthase (EC 6.3.4.18). Genes: purK (SAMN05421848_0775, A0A1I1HNV1)
  5-amino-1-(5-phospho-beta-D-ribosyl)imidazole + hydrogencarbonate + ATP = 5-carboxyamino-1-(5-phospho-D-ribosyl)imidazole + ADP + phosphate + 2 H(+) [RHEA:19317]
Step 2 of 2: 5-(carboxyamino)imidazole ribonucleotide mutase (EC 5.4.99.18). Genes: purE (SAMN05421848_0774, A0A1I1HVY2)
  5-carboxyamino-1-(5-phospho-D-ribosyl)imidazole + H(+) = 5-amino-1-(5-phospho-D-ribosyl)imidazole-4-carboxylate [RHEA:13193]

Sub-pathway: 5-amino-1-(5-phospho-D-ribosyl)imidazole-4-carboxamide from 5-amino-1-(5-phospho-D-ribosyl)imidazole-4-carboxylate
Step 1 of 2: phosphoribosylaminoimidazolesuccinocarboxamide synthase (EC 6.3.2.6). Genes: purC (SAMN05421848_2016, A0A1I1KRS5)
  5-amino-1-(5-phospho-D-ribosyl)imidazole-4-carboxylate + L-aspartate + ATP = (2S)-2-[5-amino-1-(5-phospho-beta-D-ribosyl)imidazole-4-carboxamido]succinate + ADP + phosphate + 2 H(+) [RHEA:22628]
Step 2 of 2: adenylosuccinate lyase (EC 4.3.2.2). Genes: SAMN05421848_1226 (A0A1I1IMC5)
  (2S)-2-[5-amino-1-(5-phospho-beta-D-ribosyl)imidazole-4-carboxamido]succinate = 5-amino-1-(5-phospho-beta-D-ribosyl)imidazole-4-carboxamide + fumarate [RHEA:23920]
  N(6)-(1,2-dicarboxyethyl)-AMP = fumarate + AMP [RHEA:16853]

Sub-pathway: formate from 10-formyl-5,6,7,8-tetrahydrofolate
Step 1 of 1: formyltetrahydrofolate deformylase (EC 3.5.1.10). Genes: purU (SAMN05421848_2420, A0A1I1LFG4), purU (SAMN05421848_3258, A0A1I1N6H5)
  (6R)-10-formyltetrahydrofolate + H2O = (6S)-5,6,7,8-tetrahydrofolate + formate + H(+) [RHEA:19833]

Pathway: IMP biosynthesis via de novo pathway (purine metabolism) in Kushneria avicenniae.
